Streptomycin biosynthesis - Tsukamurella pulmonis
KEGG pathway tpul00521
Organism: Tsukamurella pulmonis (Prokaryotes > Bacteria > Actinomycetota > Tsukamurella)
Genes are placed on KEGG's reference pathway by orthology. The organism may not use every step.
Class: Metabolism > Biosynthesis of other secondary metabolites

Streptomycin is an aminocyclitol-aminoglycoside antibiotic produced by Streptomyces griseus. Streptomycin consists of aminocyclitol (streptidine), 6-deoxyhexose (streptose), and N-methyl-L-glucosamine moieties, which are formed by independent biosynthetic pathways. All of the moieties are derived from D-glucose. The streptidine moiety is synthesized via myo-inositol, which is then oxidized at C-1 and transaminated to give scyllo-inosamine. After phosphorylation, the compound is transamidinated by arginine. The same procedure is repeated at the C-3 position. The streptose moiety is made from D-glucose via a dTDP-glucose pathway. The exact biosynthetic route for the N-methyl-L-glucosamine moiety is unknown, though the biosynthetic gene cluster have been proposed.

## dTDP-L-Rha biosynthesis, Glc-1P => dTDP-L-Rha (module M00793, complete in this genome)
Step 1: D-Glucose 1-phosphate => dTDP-glucose. dTTP + D-Glucose 1-phosphate <=> Diphosphate + dTDP-glucose (R02328, EC 2.7.7.24). Catalysed by glucose-1-phosphate thymidylyltransferase: rmlA (TPB0596_41220).
Step 2: dTDP-glucose => dTDP-4-oxo-6-deoxy-D-glucose. dTDP-glucose <=> dTDP-4-oxo-6-deoxy-D-glucose + H2O (R06513, EC 4.2.1.46). Catalysed by dTDP-glucose 4,6-dehydratase: TPB0596_41230.
Step 3: dTDP-4-oxo-6-deoxy-D-glucose <=> dTDP-4-dehydro-beta-L-rhamnose (R06514, EC 5.1.3.13). Catalysed by dTDP-4-dehydrorhamnose 3,5-epimerase: rfbC (TPB0596_01220), TPB0596_41210.
Step 4: dTDP-4-dehydro-beta-L-rhamnose => dTDP-L-rhamnose. dTDP-L-rhamnose + NADP+ <=> dTDP-4-dehydro-beta-L-rhamnose + NADPH + H+ (R02777, EC 1.1.1.133). Catalysed by dTDP-4-dehydrorhamnose reductase: rmlD (TPB0596_13370).

## Further reactions
  D-Glucose 1-phosphate <=> D-Glucose 6-phosphate (R08639, EC 5.4.2.2). Catalysed by phosphoglucomutase: pgm (TPB0596_14630).
  D-Glucose 6-phosphate <=> 1D-myo-Inositol 3-phosphate (R07324, EC 5.5.1.4). Catalysed by myo-inositol-1-phosphate synthase: TPB0596_45880.
  1D-myo-Inositol 3-phosphate => myo-Inositol. 1D-myo-Inositol 3-phosphate + H2O <=> myo-Inositol + Orthophosphate (R01187, EC 3.1.3.25). Catalysed by myo-inositol-1(or 4)-monophosphatase: impA (TPB0596_25530), TPB0596_27130.
  D-Glucose => D-Glucose 6-phosphate. ATP + D-Glucose <=> ADP + D-Glucose 6-phosphate (R00299, EC 2.7.1.2). Catalysed by glucokinase: TPB0596_34890; glucokinase: glk (TPB0596_18400).

## Compounds on the reference map, across all species
D-Glucose; D-Glucose 6-phosphate; D-Glucose 1-phosphate; myo-Inositol; Streptomycin; dTDP-4-dehydro-beta-L-rhamnose; 2,4,6/3,5-Pentahydroxycyclohexanone; dTDP-glucose; Streptidine 6-phosphate; Streptomycin 6-phosphate; 1-Amino-1-deoxy-scyllo-inositol; Dihydrostreptomycin 6-phosphate; 1-Amino-1-deoxy-scyllo-inositol 4-phosphate; 1-Guanidino-1-deoxy-scyllo-inositol 4-phosphate; 1D-1-Guanidino-3-amino-1,3-dideoxy-scyllo-inositol; dTDP-L-rhamnose; dTDP-L-dihydrostreptose; 1D-myo-Inositol 3-phosphate; 1-Guanidino-1-deoxy-scyllo-inositol; 1D-1-Guanidino-1-deoxy-3-dehydro-scyllo-inositol; O-(1->4)-alpha-L-Dihydrostreptosyl-streptidine 6-phosphate; NDP-N-methyl-L-glucosamine; N1-Amidinostreptamine 6-phosphate; dTDP-4-oxo-6-deoxy-D-glucose

## Modules complete in this genome
  dTDP-L-Rha biosynthesis, Glc-1P => dTDP-L-Rha (M00793)

## Drugs
  Streptomycin (INN)

## Related pathways
  Polyketide sugar unit biosynthesis
